Polypeptide chain elongation in Actinomyces bowdenii

Class: Protein biosynthesis. Proteins placed by automatic annotation (unreviewed entries).

Other members. Genes: efp (EII10_08520, A0A3P1V461)
